A KEGG organism pathway
Organism: Drosophila grimshawi (Eukaryotes > Animals > Insects > Diptera)
The steps and any description are KEGG's general ones. This genome's genes are matched to them by orthology.

Reactions:
- 1-Methylxanthine => 1-Methyluric acid. 1-Methylxanthine + H2O + Oxygen <=> 1-Methyluric acid + Hydrogen peroxide (R07942, EC 1.17.3.2). Catalysed by xanthine dehydrogenase/oxidase: 6563012, 6563013, 6563145, AOX3 (6563146), ry (6563390), AOX1 (6563581), 6563583, 6570992.
- 1,3,7-Trimethyluric acid => 3,6,8-Trimethylallantoin. 1,3,7-Trimethyluric acid + Oxygen + 2 H2O <=> 3,6,8-Trimethylallantoin + CO2 + Hydrogen peroxide (R07981, EC 1.7.3.3). Catalysed by urate oxidase: 6563033, 6563721.
- 1,7-Dimethylxanthine => 1,7-Dimethyluric acid. 1,7-Dimethylxanthine + Oxygen + H2O <=> 1,7-Dimethyluric acid + Hydrogen peroxide (R07977, EC 1.17.3.2). Catalysed by xanthine dehydrogenase/oxidase: 6563012, 6563013, 6563145, AOX3, ry, AOX1, 6563583, 6570992.
- Theobromine => 3,7-Dimethyluric acid. Theobromine + H2O + Oxygen <=> 3,7-Dimethyluric acid + Hydrogen peroxide (R07978, EC 1.17.3.2). Catalysed by xanthine dehydrogenase/oxidase: 6563012, 6563013, 6563145, AOX3, ry, AOX1, 6563583, 6570992.
- 7-Methylxanthine => 7-Methyluric acid. 7-Methylxanthine + Oxygen + H2O <=> 7-Methyluric acid + Hydrogen peroxide (R07979, EC 1.17.3.2). Catalysed by xanthine dehydrogenase/oxidase: 6563012, 6563013, 6563145, AOX3, ry, AOX1, 6563583, 6570992.

Name of this pathway: Caffeine metabolism - Drosophila grimshawi
KEGG pathway dgr00232
Class: Metabolism > Biosynthesis of other secondary metabolites
